Organism: Ostreococcus lucimarinus
Source: OlucimarinusCyc enzyme list, placed on PMN pathways by enzyme name (computationally predicted pathway/genome database)

Reaction steps:
1. formate + CTP + H+ => dCTP + CO2 + H2O (EC 1.1.98.6)
   no enzyme is linked to this step in the database
2. H+ + H2O + dCTP => ammonium + dUTP (EC 3.5.4.13)
   no enzyme is linked to this step in the database
3. formate + UTP + H+ => dUTP + CO2 + H2O (EC 1.1.98.6)
   no enzyme is linked to this step in the database
4. dUTP + H2O => H+ + dUMP + diphosphate (EC 3.6.1.23, 3.6.1.9)
   enzyme: dUTP diphosphatase, encoded by EUGENE.1600010253
   follows step 2
5. a 5,10-methylenetetrahydrofolate + dUMP => dTMP + a 7,8-dihydrofolate (EC 2.1.1.45)
   enzyme: thymidylate synthase, encoded by GENEWISE_EXT.C_CHR_50545
6. ATP + dTMP => ADP + dTDP (EC 2.7.4.12, 2.7.4.13, 2.7.4.9)
   enzyme: dTMP kinase, encoded by EUGENE.0700010136
7. ATP + dTDP => ADP + dTTP (EC 2.7.4.6)
   no enzyme is linked to this step in the database

Genes (3): EUGENE.1600010253, GENEWISE_EXT.C_CHR_50545, EUGENE.0700010136

The pathway described above is: pyrimidine deoxyribonucleotides de novo biosynthesis II

Identifier: PWY-7187
Pathway class: Pyrimidine Deoxyribonucleotide De Novo Biosynthesis
Part of: superpathway of pyrimidine deoxyribonucleotides de novo biosynthesis (E. coli)
Linked pathways: dCTP -> pyrimidine deoxyribonucleotides de novo biosynthesis I
Evidence in the reference record: experimental
